Pathway: Peroxisome - Paracoccus tegillarcae
KEGG pathway paro04146
Organism: Paracoccus tegillarcae (Prokaryotes > Bacteria > Alphaproteobacteria > Paracoccus)
Derived from the reference map by orthology, which does not show that the pathway is active here.
Class: Cellular Processes > Transport and catabolism

Peroxisomes are essential organelles that play a key role in redox signalling and lipid homeostasis. They contribute to many crucial metabolic processes such as fatty acid oxidation, biosynthesis of ether lipids and free radical detoxification. The biogenesis of peroxisomes starts with the early peroxins PEX3, PEX16 and PEX19 and proceeds via several steps. The import of membrane proteins into peroxisomes needs PEX19 for recognition, targeting and insertion via docking at PEX3. Matrix proteins in the cytosol are recognized by peroxisomal targeting signals (PTS) and transported to the docking complex at the peroxisomal membrane. Peroxisomes' deficiencies lead to severe and often fatal inherited peroxisomal disorders (PD). PDs are usually classified in two groups. The first group is disorders of peroxisome biogenesis which include Zellweger syndrome, and the second group is single peroxisomal enzyme deficiencies.

Genes:
  CUV01_04480: long-chain fatty acid--CoA ligase [K01897; EC 6.2.1.3]
  CUV01_05965: long-chain-fatty-acid--CoA ligase [K01897; EC 6.2.1.3]
  CUV01_10980: NAD(+) diphosphatase [K03426; EC 3.6.1.22]
  CUV01_05195: aminotransferase [K00830; EC 2.6.1.44, 2.6.1.45, 2.6.1.51]
  CUV01_11275: isocitrate dehydrogenase (NADP(+)) [K00031; EC 1.1.1.42]
  CUV01_01615: hydroxymethylglutaryl-CoA lyase [K01640; EC 4.1.3.4]
  CUV01_02030: hydroxymethylglutaryl-CoA lyase [K01640; EC 4.1.3.4]
  CUV01_10275: superoxide dismutase [K04564; EC 1.15.1.1]
  CUV01_11715: serine--glyoxylate aminotransferase [K00830; EC 2.6.1.44, 2.6.1.45, 2.6.1.51]
